2730922.3 (emmamglass/ProbioticsAndWomensHealth): Biotin metabolism
Organism: Acinetobacter geminorum
7 reactions and 11 genes.
The model file names no subsystems; reactions are grouped by the subsystem or pathway that their identifiers have in BiGG, VMH, KEGG or MetaCyc, so a group may be only a fragment of its pathway.
Identifiers like acc:BDGL_000078 are KEGG genes, often of other species, which seem to stand in for this genome's matching genes.

- Malonyl-CoA + S-Adenosyl-L-methionine ⇌ Malonyl-CoA methyl ester + S-Adenosyl-homocysteine in the cytosol. S-Adenosyl-L-Methionine:Malonyl-Coa O-Methyltransferase (EC 2.1.1.197), encoded by acc:BDGL_000078 or kpul:GXN76_01950 or cps:CPS_2596.
- O-[S-(6-methoxycarbonylhexanoyl)pantetheine-4'-phosphoryl]-L-serine(1-) residue + H2O ⇌ 7-Hydroxy-7-oxoheptanoyl-[acyl-carrier protein] + Methanol in the cytosol. Pimelyl-[Acyl-Carrier Protein] Methyl Ester Hydrolase (EC 3.1.1.85), encoded by afri:E3E15_04055 or gsu:GSU2628 or acw:A0J50_13480.
- BIOT + ATP → Biotinyl-5-AMP + PPi in the cytosol. Biotin:CoA ligase (AMP-forming) (EC 6.2.1.11, 6.3.4.10, 6.3.4.11), encoded by acw:A0J50_13530.
- Apo-[carboxylase] + Biotinyl-5-AMP ⇌ AMP + 2 H+ + Holo-[carboxylase] in the cytosol. Biotinyl-5'-AMP:apo-[carboxylase] ligase (AMP-forming) (EC 6.3.4.10, 6.3.4.11, 6.3.4.15), encoded by acw:A0J50_13530.
- Pimeloyl-CoA + L-Alanine + H+ ⇌ 8-Amino-7-oxononanoate + CoA + CO2 in the cytosol. 6-Carboxyhexanoyl-Coa:L-Alanine C-Carboxyhexanoyltransferase (Decarboxylating) (EC 2.3.1.47), encoded by aby:ABAYE3003.
- 8-Amino-7-oxononanoate + S-Adenosyl-L-methionine ⇌ S-Adenosyl-4-methylthio-2-oxobutanoate + 7-8-Diaminononanoate in the cytosol. 7,8-diaminonanoate transaminase (EC 2.6.1.62), encoded by acw:A0J50_13475.
- 7-8-Diaminononanoate + ATP + CO2 → Dethiobiotin + ADP + Phosphate + 3 H+ in the cytosol. 7,8-Diaminononanoate:carbon-dioxide cyclo-ligase (EC 6.3.3.3), encoded by abaa:IX88_06035 or sgl:SG1466.

Genes: acc:BDGL_000078, kpul:GXN76_01950, cps:CPS_2596, abaa:IX88_06035, sgl:SG1466, acw:A0J50_13475, afri:E3E15_04055, gsu:GSU2628, acw:A0J50_13480, acw:A0J50_13530, aby:ABAYE3003